L-histidine biosynthesis in Aliishimia ponticola

Class: Amino-acid biosynthesis. Proteins placed by automatic annotation (unreviewed entries).

Sub-pathway: L-histidine from 5-phospho-alpha-D-ribose 1-diphosphate
Step 1 of 9: ATP phosphoribosyltransferase (EC 2.4.2.17). Genes: E4Z66_13495 (A0A4S4NA34)
  1-(5-phospho-beta-D-ribosyl)-ATP + diphosphate = 5-phospho-alpha-D-ribose 1-diphosphate + ATP [RHEA:18473]
Step 2 of 9: phosphoribosyl-ATP diphosphatase (EC 3.6.1.31). Genes: hisE (E4Z66_11185, A0A4V6S210)
  1-(5-phospho-beta-D-ribosyl)-ATP + H2O = 1-(5-phospho-beta-D-ribosyl)-5'-AMP + diphosphate + H(+) [RHEA:22828]
Step 3 of 9: phosphoribosyl-AMP cyclohydrolase (EC 3.5.4.19); phosphoribosyl-ATP diphosphatase (EC 3.6.1.31). Genes: hisI (E4Z66_02180, A0A4S4NQE3)
  1-(5-phospho-beta-D-ribosyl)-5'-AMP + H2O = 1-(5-phospho-beta-D-ribosyl)-5-[(5-phospho-beta-D-ribosylamino)methylideneamino]imidazole-4-carboxamide [RHEA:20049]
  1-(5-phospho-beta-D-ribosyl)-ATP + H2O = 1-(5-phospho-beta-D-ribosyl)-5'-AMP + diphosphate + H(+) [RHEA:22828]
Step 4 of 9: 1-(5-phosphoribosyl)-5-[(5-phosphoribosylamino)methylideneamino]imidazole-4-carboxamide isomerase (EC 5.3.1.16). Genes: hisA (E4Z66_11170, A0A4S4NHS5), hisA (E4Z66_01640, A0A4S4NQ17)
  1-(5-phospho-beta-D-ribosyl)-5-[(5-phospho-beta-D-ribosylamino)methylideneamino]imidazole-4-carboxamide = 5-[(5-phospho-1-deoxy-D-ribulos-1-ylimino)methylamino]-1-(5-phospho-beta-D-ribosyl)imidazole-4-carboxamide [RHEA:15469]
Step 5 of 9: imidazole glycerol-phosphate synthase (EC 4.3.2.10). Genes: hisF (E4Z66_11180, A0A4S4N8V5)
  5-[(5-phospho-1-deoxy-D-ribulos-1-ylimino)methylamino]-1-(5-phospho-beta-D-ribosyl)imidazole-4-carboxamide + L-glutamine = D-erythro-1-(imidazol-4-yl)glycerol 3-phosphate + 5-amino-1-(5-phospho-beta-D-ribosyl)imidazole-4-carboxamide + L-glutamate + H(+) [RHEA:24793]
Step 5 of 9: imidazole glycerol-phosphate synthase (EC 4.3.2.10); glutaminase (EC 3.5.1.2). Genes: hisH (E4Z66_11160, A0A4S4NC72)
  5-[(5-phospho-1-deoxy-D-ribulos-1-ylimino)methylamino]-1-(5-phospho-beta-D-ribosyl)imidazole-4-carboxamide + L-glutamine = D-erythro-1-(imidazol-4-yl)glycerol 3-phosphate + 5-amino-1-(5-phospho-beta-D-ribosyl)imidazole-4-carboxamide + L-glutamate + H(+) [RHEA:24793]
  L-glutamine + H2O = L-glutamate + NH4(+) [RHEA:15889]
Step 6 of 9: imidazoleglycerol-phosphate dehydratase (EC 4.2.1.19). Genes: hisB (E4Z66_11145, A0A4S4NAE2)
  D-erythro-1-(imidazol-4-yl)glycerol 3-phosphate = 3-(imidazol-4-yl)-2-oxopropyl phosphate + H2O [RHEA:11040]
Step 7 of 9: histidinol-phosphate transaminase (EC 2.6.1.9). Genes: hisC (E4Z66_08470, A0A4S4NC26)
  L-histidinol phosphate + 2-oxoglutarate = 3-(imidazol-4-yl)-2-oxopropyl phosphate + L-glutamate [RHEA:23744]
Step 8 of 9: histidinol-phosphatase (EC 3.1.3.15). Genes: hisN (E4Z66_12170, A0A4S4NCR6)
  L-histidinol phosphate + H2O = L-histidinol + phosphate [RHEA:14465]
Step 9 of 9: histidinol dehydrogenase (EC 1.1.1.23). Genes: hisD (E4Z66_07275, A0A4S4NKS2)
  L-histidinol + 2 NAD(+) + H2O = L-histidine + 2 NADH + 3 H(+) [RHEA:20641]
